Organism: Zostera marina
Source: MapMan bin assignment (PLAZA 5.0)

Genes assigned to this bin (11):
Zosma02g04120, Zosma03g20460, Zosma06g22360, Zosma05g09440, Zosma02g24830, Zosma05g10220, Zosma03g36500, Zosma04g15830, Zosma01g20110, Zosma01g41910, Zosma06g12940

MapMan bin: Protein modification > phosphorylation > CMGC protein kinase superfamily > CDK protein kinase families > protein kinase (CDK9)
Identifier: 18.4.3.1.8
Parent bin: Protein modification > phosphorylation > CMGC protein kinase superfamily > CDK protein kinase families
